Organism: Methylocystis bryophila. Proteins placed by automatic annotation (unreviewed entries).

Sub-pathway: thiamine phosphate from 4-amino-2-methyl-5-diphosphomethylpyrimidine and 4-methyl-5-(2-phosphoethyl)-thiazole
Step 1 of 1: thiamine phosphate synthase (EC 2.5.1.3). Genes: B1812_05265 (A0A1W6MSK2)
  4-methyl-5-(2-phosphooxyethyl)-thiazole + 4-amino-2-methyl-5-(diphosphooxymethyl)pyrimidine + H(+) = thiamine phosphate + diphosphate [RHEA:22328]
  2-(2-carboxy-4-methylthiazol-5-yl)ethyl phosphate + 4-amino-2-methyl-5-(diphosphooxymethyl)pyrimidine + 2 H(+) = thiamine phosphate + CO2 + diphosphate [RHEA:47848]
  2-[(2R,5Z)-2-carboxy-4-methylthiazol-5(2H)-ylidene]ethyl phosphate + 4-amino-2-methyl-5-(diphosphooxymethyl)pyrimidine + 2 H(+) = thiamine phosphate + CO2 + diphosphate [RHEA:47844]

Sub-pathway: thiamine diphosphate from thiamine phosphate
Step 1 of 1: thiamine-phosphate kinase (EC 2.7.4.16). Genes: thiL (B1812_18160, A0A1W6MYN6)
  thiamine phosphate + ATP = thiamine diphosphate + ADP [RHEA:15913]

Not placed at a step:
Member: phosphomethylpyrimidine synthase (EC 4.1.99.17). Genes: thiC (B1812_09905, A0A1W6MUZ0)
  5-amino-1-(5-phospho-beta-D-ribosyl)imidazole + S-adenosyl-L-methionine = 4-amino-2-methyl-5-(phosphooxymethyl)pyrimidine + CO + 5'-deoxyadenosine + formate + L-methionine + 3 H(+) [RHEA:24840]
Member: thiazole synthase (EC 2.8.1.10). Genes: thiG (B1812_05260, A0A1W6MSH9)
  [ThiS sulfur-carrier protein]-C-terminal-Gly-aminoethanethioate + 2-iminoacetate + 1-deoxy-D-xylulose 5-phosphate = [ThiS sulfur-carrier protein]-C-terminal Gly-Gly + 2-[(2R,5Z)-2-carboxy-4-methylthiazol-5(2H)-ylidene]ethyl phosphate + 2 H2O + H(+) [RHEA:26297]
Other members. Genes: B1812_13170 (A0A1W6MW94)

Pathway: thiamine diphosphate biosynthesis (cofactor biosynthesis) in Methylocystis bryophila.
